MapMan bin: Cellular respiration > oxidative phosphorylation > NADH dehydrogenase complex > non-core modules
Species: Anthoceros agrestis
Database: MapMan bin assignment (PLAZA 5.0)
Identifier: 2.4.1.4
Parent bin: Cellular respiration > oxidative phosphorylation > NADH dehydrogenase complex
Child terms with annotated genes: Cellular respiration > oxidative phosphorylation > NADH dehydrogenase complex > non-core modules > alpha subcomplex (6); Cellular respiration > oxidative phosphorylation > NADH dehydrogenase complex > non-core modules > carbonic anhydrase component (gamma-CA) (1); Cellular respiration > oxidative phosphorylation > NADH dehydrogenase complex > non-core modules > beta subcomplex (10); Cellular respiration > oxidative phosphorylation > NADH dehydrogenase complex > non-core modules > component NduFS4 (2); Cellular respiration > oxidative phosphorylation > NADH dehydrogenase complex > non-core modules > component NduFS5 (1); Cellular respiration > oxidative phosphorylation > NADH dehydrogenase complex > non-core modules > component NduFS6 (1); Cellular respiration > oxidative phosphorylation > NADH dehydrogenase complex > non-core modules > component NDUFC1 (1); Cellular respiration > oxidative phosphorylation > NADH dehydrogenase complex > non-core modules > component NDUFC2 (1); Cellular respiration > oxidative phosphorylation > NADH dehydrogenase complex > non-core modules > component P1 (2); Cellular respiration > oxidative phosphorylation > NADH dehydrogenase complex > non-core modules > component P2 (1)

Cellular respiration > oxidative phosphorylation > NADH dehydrogenase complex > non-core modules > alpha subcomplex (6):
- AagrBONN_evm.TU.Sc2ySwM_117.283
- AagrBONN_evm.TU.Sc2ySwM_344.4010
- AagrBONN_evm.TU.Sc2ySwM_344.5082
- AagrBONN_evm.TU.Sc2ySwM_344.5152
- AagrBONN_evm.TU.Sc2ySwM_362.2833
- AagrBONN_evm.TU.Sc2ySwM_368.182

Cellular respiration > oxidative phosphorylation > NADH dehydrogenase complex > non-core modules > carbonic anhydrase component (gamma-CA) (1):
- AagrBONN_evm.TU.Sc2ySwM_368.1499

Cellular respiration > oxidative phosphorylation > NADH dehydrogenase complex > non-core modules > beta subcomplex (10):
- AagrBONN_evm.TU.Sc2ySwM_117.850
- AagrBONN_evm.TU.Sc2ySwM_117.3378
- AagrBONN_evm.TU.Sc2ySwM_369.408
- AagrBONN_evm.TU.Sc2ySwM_117.17
- AagrBONN_evm.TU.Sc2ySwM_117.3129
- AagrBONN_evm.TU.Sc2ySwM_362.1672
- AagrBONN_evm.TU.Sc2ySwM_368.1500
- AagrBONN_evm.TU.Sc2ySwM_368.698
- AagrBONN_evm.TU.Sc2ySwM_117.677
- AagrBONN_evm.TU.Sc2ySwM_228.463

Cellular respiration > oxidative phosphorylation > NADH dehydrogenase complex > non-core modules > component NduFS4 (2):
- AagrBONN_evm.TU.Sc2ySwM_228.3991
- AagrBONN_evm.TU.Sc2ySwM_228.4005

Cellular respiration > oxidative phosphorylation > NADH dehydrogenase complex > non-core modules > component NduFS5 (1):
AagrBONN_evm.TU.Sc2ySwM_344.1353

Cellular respiration > oxidative phosphorylation > NADH dehydrogenase complex > non-core modules > component NduFS6 (1):
- AagrBONN_evm.TU.Sc2ySwM_368.1248

Cellular respiration > oxidative phosphorylation > NADH dehydrogenase complex > non-core modules > component NDUFC1 (1):
AagrBONN_evm.TU.Sc2ySwM_369.4

Cellular respiration > oxidative phosphorylation > NADH dehydrogenase complex > non-core modules > component NDUFC2 (1):
- AagrBONN_evm.TU.Sc2ySwM_362.2068

Cellular respiration > oxidative phosphorylation > NADH dehydrogenase complex > non-core modules > component P1 (2):
AagrBONN_evm.TU.Sc2ySwM_228.1161 AagrBONN_evm.TU.Sc2ySwM_117.535

Cellular respiration > oxidative phosphorylation > NADH dehydrogenase complex > non-core modules > component P2 (1):
- AagrBONN_evm.TU.Sc2ySwM_228.2259
